Clusters of the STRING functional association network
Organism: Acinetobacter schindleri
Each line gives the genes, then the name.

uvrA-1, uvrC, uvrB, recX, recA, radA -> DNA excision, and DNA recombination and repair protein RecA-like, ATP-binding domain
APX62456.1, APX62457.1, APX63813.1, APX63814.1, APX63815.1, APX63816.1 -> Mixed, incl. YcxB-like protein, and Transposase activity
recJ, mutS, mutL, APX63354.1, APX63765.1, recG, APX63871.1, APX64063.1 -> Mixed, incl. Mismatched DNA binding, and Horizontal gene transfer
recC, recB, recD, APX62248.1, recN, APX63995.1, APX63996.1 -> Double-strand break repair via homologous recombination, and RNA capping
APX61481.1, APX61482.1, APX62135.1, APX62136.1, sbcD -> DNA repair complex, and Alpha/beta hydrolase fold-3
APX61835.1, APX61836.1, APX61837.1, APX61839.1, APX61840.1 -> Mixed, incl. Cellular carbohydrate catabolic process, and Valyl-tRNA synthetase, tRNA-binding arm superfamily
dnaK, grpE, APX61483.1, rotA, APX61516.1, APX61517.1, APX61530.1, APX61531.1, ahpC-1, APX61666.1, APX61671.1, htpG, katG, clpP, clpX, APX61883.1, iscX, trxA, APX62096.1, trxB, nfuA, groES, groEL, lon, APX62303.1, sodB, clpB, APX62507.1, APX62559.1, ppiB, fdx, hscA, hscB, iscA, iscU, iscS, iscR, APX62662.1, APX62663.1, APX62664.1, APX62665.1, APX62704.1, APX62789.1, otsA, APX62896.1, hmrR, actP-1, ahpC-2, ahpF-1, APX63169.1, alaS, ahpF-2, katE, APX63470.1, APX63650.1, APX63652.1, sodC, APX64166.1, dnaJ, APX64187.1 -> Mixed, incl. Protein folding, and Antioxidant activity
dnaK, grpE, APX61483.1, rotA, APX61516.1, APX61517.1, APX61531.1, APX61666.1, APX61671.1, htpG, clpP, clpX, APX61883.1, iscX, nfuA, groES, groEL, lon, APX62303.1, sodB, clpB, APX62507.1, ppiB, fdx, hscA, hscB, iscA, iscU, iscS, iscR, APX62662.1, APX62663.1, APX62664.1, APX62665.1, APX62704.1, APX62896.1, hmrR, actP-1, APX63169.1, alaS, APX63470.1, sodC, dnaJ, APX64187.1 -> Mixed, incl. Protein folding, and Iron-sulfur cluster assembly
dnaK, grpE, APX61483.1, rotA, APX61516.1, APX61517.1, APX61531.1, APX61666.1, APX61671.1, htpG, clpP, clpX, APX61883.1, groES, groEL, lon, APX62303.1, sodB, clpB, APX62507.1, ppiB, APX62704.1, APX62896.1, hmrR, actP-1, APX63169.1, alaS, APX63470.1, sodC, dnaJ, APX64187.1 -> Mixed, incl. Protein folding, and Ankyrin repeat-containing domain superfamily
dnaK, grpE, APX61666.1, APX61671.1, htpG, clpP, clpX, APX61883.1, groES, groEL, lon, APX62303.1, sodB, clpB, ppiB, APX62704.1, APX62896.1, hmrR, actP-1, sodC, dnaJ -> Mixed, incl. Stress response, and Superoxide dismutase activity
dnaK, grpE, APX61666.1, APX61671.1, htpG, groES, groEL, lon, APX62303.1, clpB, APX62704.1, dnaJ -> Stress response, and Heat shock protein Hsp90, N-terminal
dnaK, grpE, htpG, groES, groEL, dnaJ -> Stress response, and ATP-dependent protein folding chaperone
sodB, ppiB, APX62896.1, hmrR, actP-1, sodC -> Superoxide dismutase activity, and Heavy-metal-associated domain
APX61483.1, rotA, APX61516.1, APX61517.1, APX61531.1, APX62507.1, APX63169.1, alaS, APX63470.1, APX64187.1 -> Mixed, incl. Ankyrin repeat-containing domain superfamily, and PhoP regulatory network protein YrbL
APX61516.1, APX61517.1, APX61531.1, APX62507.1, APX64187.1 -> Ankyrin repeat-containing domain superfamily, and PhoP regulatory network protein YrbL
iscX, nfuA, fdx, hscA, hscB, iscA, iscU, iscS, iscR, APX62662.1, APX62663.1, APX62664.1, APX62665.1 -> Iron-sulfur cluster assembly, and Chromosome condensation
nfuA, fdx, hscA, hscB, iscA, iscU, iscS, iscR -> Iron-sulfur cluster assembly, and Transcription regulator Rrf2
APX61530.1, ahpC-1, katG, trxA, APX62096.1, trxB, APX62559.1, APX62789.1, otsA, ahpC-2, ahpF-1, ahpF-2, katE, APX63650.1, APX63652.1, APX64166.1 -> Mixed, incl. Peroxidase, and Pyridine nucleotide-disulphide oxidoreductase, class-II, active site
APX61530.1, ahpC-1, katG, trxA, trxB, ahpC-2, ahpF-1, ahpF-2, katE, APX63650.1, APX63652.1 -> Peroxidase, and Pyridine nucleotide-disulphide oxidoreductase, class-II, active site
ahpC-1, trxA, trxB, ahpC-2, ahpF-1, ahpF-2 -> Pyridine nucleotide-disulphide oxidoreductase, class-II, active site, and Alkylhydroperoxide reductase activity
APX62096.1, APX62559.1, APX62789.1, otsA, APX64166.1 -> Trehalose metabolic process, and BON domain
qmcA, APX62199.1, APX62200.1, APX62201.1, APX62202.1, APX62264.1, APX62265.1, APX63417.1, APX63419.1, ftsH, rlmE, APX63422.1, APX63423.1 -> Mixed, incl. Band 7 domain, and RNA capping
qmcA, APX62199.1, APX62200.1, APX62201.1, APX62202.1, ftsH -> Mixed, incl. Band 7 domain, and Nucleotide transport
APX63417.1, APX63419.1, rlmE, APX63422.1, APX63423.1 -> Mixed, incl. RNA capping, and Protein acylation
APX61510.1, mviN, murG, murC, ddl, ftsA, ftsZ, nagZ, prc, ppx, tilS, proC, APX62025.1, lrp-1, dadX, APX62100.1, APX62101.1, APX62134.1, APX62178.1, APX62179.1, gatB, gatA, gatC, mreB, mreC, mreD, APX62186.1, rng, APX62188.1, APX62229.1, mtgA, ppk, mrdA, APX62435.1, glnS, mrdB, alr, murB, APX63191.1, mrcB, APX63437.1, murA, mrcA, APX63956.1, mraY, murF, murE, ftsI, rsmH, ftsW, murD, APX64197.1, mpl -> Mixed, incl. Regulation of cell shape, and Alanine racemase, N-terminal
APX61510.1, mviN, murG, murC, ddl, ftsA, ftsZ, nagZ, prc, lrp-1, dadX, APX62100.1, APX62101.1, APX62178.1, APX62179.1, gatB, gatA, gatC, mreB, mreC, mreD, APX62186.1, rng, APX62188.1, APX62229.1, mtgA, mrdA, APX62435.1, glnS, mrdB, alr, murB, APX63191.1, mrcB, murA, mrcA, APX63956.1, mraY, murF, murE, ftsI, rsmH, ftsW, murD, APX64197.1, mpl -> Mixed, incl. Cell shape, and glutaminyl-tRNA synthase (glutamine-hydrolyzing) activity
APX61510.1, mviN, murG, murC, ddl, ftsA, ftsZ, nagZ, prc, lrp-1, dadX, APX62100.1, APX62101.1, APX62229.1, mtgA, mrdA, APX62435.1, mrdB, alr, murB, APX63191.1, mrcB, murA, mrcA, APX63956.1, mraY, murF, murE, ftsI, rsmH, ftsW, murD, APX64197.1, mpl -> Peptidoglycan synthesis, and Alanine metabolic process
APX61510.1, mviN, murG, murC, ddl, ftsA, ftsZ, nagZ, prc, APX62229.1, mtgA, mrdA, APX62435.1, mrdB, murB, APX63191.1, mrcB, murA, mrcA, APX63956.1, mraY, murF, murE, ftsI, rsmH, ftsW, murD, APX64197.1, mpl -> Peptidoglycan synthesis, and Peptidase M23
APX61510.1, mviN, murG, murC, ddl, ftsA, ftsZ, APX62229.1, mtgA, mrdA, mrdB, murB, mrcB, murA, mrcA, mraY, murF, murE, ftsI, rsmH, ftsW, murD, APX64197.1, mpl -> Peptidoglycan synthesis, and Cell division site
murG, murC, ddl, ftsA, ftsZ, mrdA, mrdB, murB, mrcB, murA, mrcA, mraY, murF, murE, ftsI, rsmH, ftsW, murD -> Peptidoglycan synthesis, and MraW methylase family
murG, murC, ddl, mraY, murF, murE, ftsI, rsmH, ftsW, murD -> Peptidoglycan synthesis
mraY, murF, murE, ftsI, rsmH -> MurE/MurF, N-terminal, and MraW methylase family
murG, murC, ddl, ftsW, murD -> D-Glutamine and D-glutamate metabolism, and Vancomycin resistance
lrp-1, dadX, APX62100.1, APX62101.1, alr -> Alanine racemase, and Response to amino acid
gatB, gatA, gatC, mreB, mreC, mreD, APX62186.1, rng, APX62188.1, glnS -> Mixed, incl. glutaminyl-tRNA synthase (glutamine-hydrolyzing) activity, and Maf-like protein
mreB, mreC, mreD, APX62186.1, rng -> Mixed, incl. Maf-like protein, and Ribonuclease E/G
ppx, tilS, proC, APX62025.1, ppk -> Polyphosphate metabolic process, and PP-loop family
hisF, hisA, hisH, hisB, trpE, dadA-1, tyrB, APX62161.1, APX62162.1, trpC, trpD, trpG, aroQ, dadA-2, aroC, trpB-1, hisZ, aroA, hisC-1, pheA, APX63225.1, aatA, APX63302.1, APX63640.1, hisC-2, hisD, hisG, trpA-1, trpB-2, trpF, aroE, aroB, aroK, hisIE -> Phenylalanine, tyrosine and tryptophan biosynthesis, and Histidine metabolism
hisF, hisA, hisH, hisB, trpE, trpC, trpD, trpG, aroQ, aroC, trpB-1, hisZ, aroA, hisC-1, APX63225.1, APX63302.1, APX63640.1, hisC-2, hisD, hisG, trpA-1, trpB-2, trpF, aroE, aroB, aroK, hisIE -> Aromatic amino acid family biosynthetic process, and Histidine metabolism
trpE, trpC, trpD, trpG, aroQ, aroC, trpB-1, aroA, APX63225.1, APX63302.1, APX63640.1, trpA-1, trpB-2, trpF, aroE, aroB, aroK -> Aromatic amino acid family biosynthetic process
